Chromatin organisation > nucleosome remodeling > SWI/SNF chromatin remodeling complexes > plant-specific components > component LUH
Petunia axillaris, MapMan bin assignment (PLAZA 5.0)

Identifier: 12.4.1.3.4
Parent bin: Chromatin organisation > nucleosome remodeling > SWI/SNF chromatin remodeling complexes > plant-specific components

Genes assigned to this bin (5):
Peaxi162Scf00107g00176 Peaxi162Scf00517g00513 Peaxi162Scf00545g00213 Peaxi162Scf00630g00037 Peaxi162Scf00223g01516
